XMP biosynthesis via de novo pathway in Nocardioides mangrovicus

Class: Purine metabolism. Proteins placed by automatic annotation (unreviewed entries).

Sub-pathway: XMP from IMP
Step 1 of 1: IMP dehydrogenase (EC 1.1.1.205). Genes: guaB (D9V37_01690, A0A3L8P5M4)
  IMP + NAD(+) + H2O = XMP + NADH + H(+) [RHEA:11708]
